Fatty acid biosynthesis in Ascaris suum

Class: Lipid metabolism. Proteins placed by automatic annotation (unreviewed entries).

Member: 3-hydroxyacyl-[acyl-carrier-protein] dehydratase (EC 4.2.1.59); 3-oxoacyl-[acyl-carrier-protein] reductase (EC 1.1.1.100); beta-ketoacyl-[acyl-carrier-protein] synthase I (EC 2.3.1.41); enoyl-[acyl-carrier-protein] reductase (NADPH, Re-specific) (EC 1.3.1.39); enoyl-[acyl-carrier-protein] reductase (EC 1.3.1.104); oleoyl-[acyl-carrier-protein] hydrolase (EC 3.1.2.14); [acyl-carrier-protein] S-acetyltransferase (EC 2.3.1.38). Genes: F1KPL6
  a (3R)-hydroxyacyl-[ACP] = a (2E)-enoyl-[ACP] + H2O [RHEA:13097]
  (3R)-hydroxydecanoyl-[ACP] = (2E)-decenoyl-[ACP] + H2O [RHEA:41860]
  a (3R)-hydroxyacyl-[ACP] + NADP(+) = a 3-oxoacyl-[ACP] + NADPH + H(+) [RHEA:17397]
  a fatty acyl-[ACP] + malonyl-[ACP] + H(+) = a 3-oxoacyl-[ACP] + holo-[ACP] + CO2 [RHEA:22836]
  hexanoyl-[ACP] + malonyl-[ACP] + H(+) = 3-oxooctanoyl-[ACP] + holo-[ACP] + CO2 [RHEA:41836]
  dodecanoyl-[ACP] + malonyl-[ACP] + H(+) = 3-oxotetradecanoyl-[ACP] + holo-[ACP] + CO2 [RHEA:41884]
  octanoyl-[ACP] + malonyl-[ACP] + H(+) = 3-oxodecanoyl-[ACP] + holo-[ACP] + CO2 [RHEA:41852]
  tetradecanoyl-[ACP] + malonyl-[ACP] + H(+) = 3-oxohexadecanoyl-[ACP] + holo-[ACP] + CO2 [RHEA:41900]
  decanoyl-[ACP] + malonyl-[ACP] + H(+) = 3-oxododecanoyl-[ACP] + holo-[ACP] + CO2 [RHEA:41868]
  butanoyl-[ACP] + malonyl-[ACP] + H(+) = 3-oxohexanoyl-[ACP] + holo-[ACP] + CO2 [RHEA:41820]
  a 2,3-saturated acyl-[ACP] + NADP(+) = a (2E)-enoyl-[ACP] + NADPH + H(+) [RHEA:22564]
  (3R)-hydroxyhexadecanoyl-[ACP] = (2E)-hexadecenoyl-[ACP] + H2O [RHEA:41908]
  3-oxohexanoyl-[ACP] + NADPH + H(+) = (3R)-hydroxyhexanoyl-[ACP] + NADP(+) [RHEA:41824]
  hexadecanoyl-[ACP] + malonyl-[ACP] + H(+) = 3-oxooctadecanoyl-[ACP] + holo-[ACP] + CO2 [RHEA:41916]
  (2E)-butenoyl-[ACP] + NADPH + H(+) = butanoyl-[ACP] + NADP(+) [RHEA:41812]
  (3R)-hydroxyoctanoyl-[ACP] = (2E)-octenoyl-[ACP] + H2O [RHEA:41844]
  (3R)-hydroxybutanoyl-[ACP] = (2E)-butenoyl-[ACP] + H2O [RHEA:41808]
  (3R)-hydroxydodecanoyl-[ACP] = (2E)-dodecenoyl-[ACP] + H2O [RHEA:41876]
  3-oxohexadecanoyl-[ACP] + NADPH + H(+) = (3R)-hydroxyhexadecanoyl-[ACP] + NADP(+) [RHEA:41904]
  (3R)-hydroxyhexanoyl-[ACP] = (2E)-hexenoyl-[ACP] + H2O [RHEA:41828]
  3-oxodecanoyl-[ACP] + NADPH + H(+) = (3R)-hydroxydecanoyl-[ACP] + NADP(+) [RHEA:41856]
  (3R)-hydroxytetradecanoyl-[ACP] = (2E)-tetradecenoyl-[ACP] + H2O [RHEA:41892]
  3-oxooctanoyl-[ACP] + NADPH + H(+) = (3R)-hydroxyoctanoyl-[ACP] + NADP(+) [RHEA:41840]
  3-oxobutanoyl-[ACP] + NADPH + H(+) = (3R)-hydroxybutanoyl-[ACP] + NADP(+) [RHEA:41804]
  hexadecanoyl-[ACP] + H2O = hexadecanoate + holo-[ACP] + H(+) [RHEA:41932]
  (2E)-hexenoyl-[ACP] + NADPH + H(+) = hexanoyl-[ACP] + NADP(+) [RHEA:41832]
  (2E)-hexadecenoyl-[ACP] + NADPH + H(+) = hexadecanoyl-[ACP] + NADP(+) [RHEA:41912]
  holo-[ACP] + acetyl-CoA = acetyl-[ACP] + CoA [RHEA:41788]
  tetradecanoyl-[ACP] + H2O = tetradecanoate + holo-[ACP] + H(+) [RHEA:30123]
  3-oxooctadecanoyl-[ACP] + NADPH + H(+) = (3R)-hydroxyoctadecanoyl-[ACP] + NADP(+) [RHEA:41920]
  (2E)-decenoyl-[ACP] + NADPH + H(+) = decanoyl-[ACP] + NADP(+) [RHEA:41864]
  (2E)-dodecenoyl-[ACP] + NADPH + H(+) = dodecanoyl-[ACP] + NADP(+) [RHEA:41880]
  acetyl-[ACP] + malonyl-[ACP] + H(+) = 3-oxobutanoyl-[ACP] + holo-[ACP] + CO2 [RHEA:41800]
  3-oxotetradecanoyl-[ACP] + NADPH + H(+) = (3R)-hydroxytetradecanoyl-[ACP] + NADP(+) [RHEA:41888]
  (2E)-octadecenoyl-[ACP] + NADPH + H(+) = octadecanoyl-[ACP] + NADP(+) [RHEA:41928]
  3-oxododecanoyl-[ACP] + NADPH + H(+) = (3R)-hydroxydodecanoyl-[ACP] + NADP(+) [RHEA:41872]
  (2E)-tetradecenoyl-[ACP] + NADPH + H(+) = tetradecanoyl-[ACP] + NADP(+) [RHEA:41896]
  (2E)-octenoyl-[ACP] + NADPH + H(+) = octanoyl-[ACP] + NADP(+) [RHEA:41848]
  (3R)-hydroxyoctadecanoyl-[ACP] = (2E)-octadecenoyl-[ACP] + H2O [RHEA:41924]
Member: very-long-chain 3-oxoacyl-CoA synthase (EC 2.3.1.199). Genes: F1KSI7, F1KTG6, F1L9G8, F1LC07, F1LC11, F1LCG4, F1LCZ6, F1LDA6, F1LFB3, F1LFX6, F1LGA5
  a very-long-chain acyl-CoA + malonyl-CoA + H(+) = a very-long-chain 3-oxoacyl-CoA + CO2 + CoA [RHEA:32727]
Member: very-long-chain (3R)-3-hydroxyacyl-CoA dehydratase (EC 4.2.1.134). Genes: F1L1V9, F1L3L7, F1L923, F1LFT9
  a very-long-chain (3R)-3-hydroxyacyl-CoA = a very-long-chain (2E)-enoyl-CoA + H2O [RHEA:45812]
